Organism: Sus scrofa. Proteins placed by automatic annotation (unreviewed entries).

Member: glycogen(starch) synthase (EC 2.4.1.11). Genes: GYS1 (E0X6R2), GYS2 (E0X6R4), Q4VK65, Q4VK66, Q4VK67, Q4VK70, GYS (Q8HYV0)
  [(1->4)-alpha-D-glucosyl](n) + UDP-alpha-D-glucose = [(1->4)-alpha-D-glucosyl](n+1) + UDP + H(+) [RHEA:18549]
Member: UTP--glucose-1-phosphate uridylyltransferase (EC 2.7.7.9). Genes: UGP2 (A0A286ZI08)
  alpha-D-glucose 1-phosphate + UTP + H(+) = UDP-alpha-D-glucose + diphosphate [RHEA:19889]
Other members. Genes: GYS1 (E0X6R3)

Pathway: glycogen biosynthesis (glycan biosynthesis) in Sus scrofa.
